aerobic respiration III (alternative oxidase pathway)

Organism: Setaria italica
Source: SetariaCyc table of 20230103 (computationally predicted pathway/genome database)

Identifier: PWY-4302
Synonyms: aerobic respiration -- electron donor III; alternative oxidase pathway
Pathway class: Aerobic Respiration; Electron Transfer Chains
Evidence in the reference record: computational

Summary (from the reference record of this pathway):
The alternative terminal oxidase pathway is found in the mitochondrial respiratory chain of plants (also known as the electron transport chain, or ETC), as well as some fungi and protists [PMID 9349280, 9426242, 12228600, 10981696, 11405094], but is absent from animal mitochondria. Unlike the cytochrome respiratory pathway (see aerobic respiration I (cytochrome c)), the alternative pathway is not coupled to synthesis of ATP and is not inhibited by cyanide. It is however inhibited by substituted hydroxamic acids such as salicylhydroxamic acid (SHAM) and n-propyl-gallate. Alternative oxidase (AOX) activity was first described as oxygen consumption in the presence of cyanide from the study of lily pollen and was later found in high levels in the thermogenic inflorescences of the unusual group of plants belonging to the family Araceae. In this family AOX allows rapid, uncoupled respiration, leading to a characteristic heating of the inflorescence. This process, also known as thermogenesis, uses the heat produced during flowering to volatize a compound that attracts pollinating insects. In other, more typical plant species, AOX activity has been proposed to be involved in response to oxidative stress. There, AOX would be used to minimize the formation of reactive oxygen species by preventing the overreduction of the ETC. The pathway has drawn special interest as a target for anti-parasite therapeutics since it was shown to play a key role in the respiration of the trypanosome, better known as the causative agent of African sleeping sickness [PMID 7581322]. The alternative pathway branches from the cytochrome pathway in the inner mitochondrial membrane at the ubiquinone pool and passes electrons to a single terminal oxidase, the alternative oxidase. This protein reduces molecular oxygen to water in a single four-electron transfer step. The electron transport through the alternative oxidase from ubiquinone to water does not contribute to the transmembrane potential and wastes two of the three coupling sites that are part of the cytochrome pathway. Some energy production is nevertheless achieved through the phosphorylating potential of NADH dehydrogenase (complex I) [PMID 15012279]. Note: The existence of this pathway in poplar has been computationally predicted. A preliminary review by a curator, based on various criteria, indicates that the pathway might be relevant in poplar. Nevertheless, the existence of this pathway in poplar has not been experimentally verified. For more information on the pathway please refer to the corresponding PlantCyc pathway linked to this page.

Steps:
1. 5 H+ [in] + NADH [in] + a ubiquinone <=> 4 H+ [out] + NAD+ [in] + a ubiquinol (EC 7.1.1.2; NADH-DEHYDROG-A-RXN; location: inner membrane (sensu Gram-negative Bacteria))
   enzyme: NADH:ubiquinone oxidoreductase (H+-transporting), encoded by Seita.5G105500, Seita.5G455900, Seita.5G105000, Seita.5G299600, Seita.5G456100, Seita.5G306900, Seita.5G170400, Seita.5G036900, Seita.5G106200, Seita.9G396700, Seita.9G426500, Seita.9G136800, Seita.9G309200, Seita.9G072900, Seita.9G554200, Seita.9G578900, Seita.9G117800, Seita.9G508900, Seita.9G365400, Seita.9G305900, Seita.1G181200, Seita.1G140200, Seita.1G365400, Seita.1G186300, Seita.1G168800, Seita.6G106400, Seita.6G248700, Seita.6G156700, Seita.6G204200, Seita.6G246100, Seita.J006900, Seita.J007200, Seita.J008200, Seita.J008900, Seita.J009500, Seita.J009800, Seita.J010600, Seita.J011500, Seita.J008500, Seita.J009200, Seita.J009700, Seita.J010100, Seita.7G120700, Seita.7G059800, Seita.J016300, Seita.J016400, Seita.J016500, Seita.J016600, Seita.J016700, Seita.J016800, Seita.J017200, Seita.J020300, Seita.J020400, Seita.3G201800, Seita.3G184800, Seita.3G167200, Seita.3G172600, Seita.8G059100, Seita.2G252600, Seita.2G410700, Seita.2G412300, Seita.2G371000, Seita.2G134300, Seita.2G261700, Seita.2G320500
2. 2 ubiquinol + dioxygen [in] => 2 ubiquinone + 2 H2O [in] (EC 1.10.3.11; RXN-6883)
   enzyme: ubiquinol:oxygen oxidoreductase, encoded by Seita.5G013100, Seita.1G286500, Seita.7G223700, Seita.7G223900, Seita.7G223800, Seita.3G031400
3. a ubiquinone + succinate [in] => a ubiquinol + fumarate [in] (EC 1.3.5.1; SUCCINATE-DEHYDROGENASE-UBIQUINONE-RXN; location: inner membrane (sensu Gram-negative Bacteria))
   enzyme: succinate dehydrogenase, encoded by Seita.2G188700, Seita.2G334700, Seita.2G287300, Seita.4G013800, Seita.7G016800, Seita.6G081900, Seita.6G011500, Seita.9G071400

Genes (79): Seita.5G105500, Seita.5G455900, Seita.5G105000, Seita.5G299600, Seita.5G456100, Seita.5G306900, Seita.5G170400, Seita.5G036900, Seita.5G106200, Seita.9G396700, Seita.9G426500, Seita.9G136800, Seita.9G309200, Seita.9G072900, Seita.9G554200, Seita.9G578900, Seita.9G117800, Seita.9G508900, Seita.9G365400, Seita.9G305900, Seita.1G181200, Seita.1G140200, Seita.1G365400, Seita.1G186300, Seita.1G168800, Seita.6G106400, Seita.6G248700, Seita.6G156700, Seita.6G204200, Seita.6G246100, Seita.J006900, Seita.J007200, Seita.J008200, Seita.J008900, Seita.J009500, Seita.J009800, Seita.J010600, Seita.J011500, Seita.J008500, Seita.J009200, Seita.J009700, Seita.J010100, Seita.7G120700, Seita.7G059800, Seita.J016300, Seita.J016400, Seita.J016500, Seita.J016600, Seita.J016700, Seita.J016800, Seita.J017200, Seita.J020300, Seita.J020400, Seita.3G201800, Seita.3G184800, Seita.3G167200, Seita.3G172600, Seita.8G059100, Seita.2G252600, Seita.2G410700, Seita.2G412300, Seita.2G371000, Seita.2G134300, Seita.2G261700, Seita.2G320500, Seita.5G013100, Seita.1G286500, Seita.7G223700, Seita.7G223900, Seita.7G223800, Seita.3G031400, Seita.2G188700, Seita.2G334700, Seita.2G287300, Seita.4G013800, Seita.7G016800, Seita.6G081900, Seita.6G011500, Seita.9G071400
